A KEGG organism pathway
Organism: Spiroplasma eriocheiris (Prokaryotes > Bacteria > Mycoplasmatota > Spiroplasma)
The steps and any description are KEGG's general ones. This genome's genes are matched to them by orthology.

Reaction sequence 1:
(1) Pyruvate + Thiamin diphosphate => 2-(alpha-Hydroxyethyl)thiamine diphosphate. Pyruvate + Thiamin diphosphate <=> 2-(alpha-Hydroxyethyl)thiamine diphosphate + CO2 (R00014, EC 1.2.4.1). Catalysed by pyruvate dehydrogenase E1 component subunit alpha: pdhA (SERIO_v1c03410); pyruvate dehydrogenase E1 component subunit beta: pdhB (SERIO_v1c03420).
(2) 2-(alpha-Hydroxyethyl)thiamine diphosphate + Enzyme N6-(lipoyl)lysine <=> [Dihydrolipoyllysine-residue acetyltransferase] S-acetyldihydrolipoyllysine + Thiamin diphosphate (R03270, EC 1.2.4.1). Catalysed by pyruvate dehydrogenase E1 component subunit alpha: pdhA; pyruvate dehydrogenase E1 component subunit beta: pdhB.
(3) [Dihydrolipoyllysine-residue acetyltransferase] S-acetyldihydrolipoyllysine => Acetyl-CoA + Enzyme N6-(dihydrolipoyl)lysine. Acetyl-CoA + Enzyme N6-(dihydrolipoyl)lysine <=> CoA + [Dihydrolipoyllysine-residue acetyltransferase] S-acetyldihydrolipoyllysine (R02569, EC 2.3.1.12). Catalysed by pyruvate dehydrogenase E2 component (dihydrolipoyllysine-residue acetyltransferase): pdhC (SERIO_v1c03430).
- Alternative to steps 1-3: Pyruvate => Acetyl-CoA. Pyruvate + CoA + NAD+ <=> Acetyl-CoA + CO2 + NADH + H+ (R00209, EC 1.2.1.104). Catalysed by pyruvate dehydrogenase E1 component subunit alpha: pdhA; pyruvate dehydrogenase E1 component subunit beta: pdhB; dihydrolipoyl dehydrogenase: pdhD (SERIO_v1c03440); pyruvate dehydrogenase E2 component (dihydrolipoyllysine-residue acetyltransferase): pdhC.
(4) Enzyme N6-(dihydrolipoyl)lysine <=> Enzyme N6-(lipoyl)lysine. Enzyme N6-(dihydrolipoyl)lysine + NAD+ <=> Enzyme N6-(lipoyl)lysine + NADH + H+ (R07618, EC 1.8.1.4). Catalysed by dihydrolipoyl dehydrogenase: pdhD.

Further reactions:
- Dihydrolipoylprotein <=> Lipoylprotein. Dihydrolipoylprotein + NAD+ <=> Lipoylprotein + NADH + H+ (R03815, EC 1.8.1.4). Catalysed by dihydrolipoyl dehydrogenase: pdhD.
- (R)-Lipoate => Lipoyl-AMP. ATP + (R)-Lipoate <=> Diphosphate + Lipoyl-AMP (R07770, EC 6.3.1.20). Catalysed by lipoate---protein ligase: lplA (SERIO_v1c03400).
- Octanoic acid => [Lipoyl-carrier protein E2]-N6-octanoyl-L-lysine. ATP + Octanoic acid + Lipoyl-carrier protein E2 <=> [Lipoyl-carrier protein E2]-N6-octanoyl-L-lysine + AMP + Diphosphate (R12429, EC 6.3.1.20). Catalysed by lipoate---protein ligase: lplA.
- (R)-Lipoate => Lipoylprotein. ATP + (R)-Lipoate + Glycine cleavage system H <=> Lipoylprotein + AMP + Diphosphate (R12433, EC 6.3.1.20). Catalysed by lipoate---protein ligase: lplA.
- Dihydrolipoate => Dihydrolipoyl-AMP. ATP + Dihydrolipoate <=> Dihydrolipoyl-AMP + Diphosphate (R12434). Catalysed by lipoate---protein ligase: lplA.
- (R)-Lipoate => Enzyme N6-(lipoyl)lysine. ATP + (R)-Lipoate + Lipoyl-carrier protein E2 <=> Enzyme N6-(lipoyl)lysine + AMP + Diphosphate (R12449, EC 6.3.1.20). Catalysed by lipoate---protein ligase: lplA.

Name of this pathway: Lipoic acid metabolism - Spiroplasma eriocheiris
KEGG pathway seri00785
Class: Metabolism > Metabolism of cofactors and vitamins

Modules complete in this genome:
- Pyruvate oxidation, pyruvate => acetyl-CoA (M00307)
